Organism: Arabidopsis thaliana
Source: MapMan bin assignment (PLAZA 5.0)

Genes assigned to this bin (1):
- MCM8 (minichromosome maintenance 8)

MapMan bin: Cell cycle organisation > DNA replication > initiation > MCM8-9 auxiliary complex > component MCM8
Identifier: 13.2.2.2.1
Parent bin: Cell cycle organisation > DNA replication > initiation > MCM8-9 auxiliary complex
